Menaquinone biosynthesis in Proteus mirabilis HI4320

Class: Quinol/quinone metabolism. Proteins placed by automatic annotation (unreviewed entries).

Sub-pathway: menaquinol from 1,4-dihydroxy-2-naphthoate
Step 1 of 2: 1,4-dihydroxy-2-naphthoate polyprenyltransferase (EC 2.5.1.74). Genes: menA (PMI3214, B4F170)
  an all-trans-polyprenyl diphosphate + 1,4-dihydroxy-2-naphthoate + H(+) = a 2-demethylmenaquinol + CO2 + diphosphate [RHEA:26478]

Not placed at a step:
Member: isochorismate synthase (EC 5.4.4.2). Genes: menF (PMI1746, B4EZ43)
  chorismate = isochorismate [RHEA:18985]
Member: 2-succinyl-6-hydroxy-2,4-cyclohexadiene-1-carboxylate synthase (EC 4.2.99.20). Genes: yfbB (PMI1744, B4EZ41)
  5-enolpyruvoyl-6-hydroxy-2-succinyl-cyclohex-3-ene-1-carboxylate = (1R,6R)-6-hydroxy-2-succinyl-cyclohexa-2,4-diene-1-carboxylate + pyruvate [RHEA:25597]
Member: 1,4-dihydroxy-2-naphthoyl-CoA synthase (EC 4.1.3.36). Genes: menB (PMI1743, B4EZ40)
  2-succinylbenzoyl-CoA + H(+) = 1,4-dihydroxy-2-naphthoyl-CoA + H2O [RHEA:26562]
